Pathway: DNA replication - Fervidobacterium ngatamarikiense
KEGG pathway fng03030
Organism: Fervidobacterium ngatamarikiense (Prokaryotes > Bacteria > Thermotogota > Fervidobacterium)
Genes are placed on KEGG's reference pathway by orthology. The organism may not use every step.
Only part of this genome's gene assignments is listed here.
Class: Genetic Information Processing > Replication and repair

A complex network of interacting proteins and enzymes is required for DNA replication. Generally, DNA replication follows a multistep enzymatic pathway. At the DNA replication fork, a DNA helicase (DnaB or MCM complex) precedes the DNA synthetic machinery and unwinds the duplex parental DNA in cooperation with the SSB or RPA. On the leading strand, replication occurs continuously in a 5 to 3 direction, whereas on the lagging strand, DNA replication occurs discontinuously by synthesis and joining of short Okazaki fragments. In prokaryotes, the leading strand replication apparatus consists of a DNA polymerase (pol III core), a sliding clamp (beta), and a clamp loader (gamma delta complex). The DNA primase (DnaG) is needed to form RNA primers. Normally, during replication of the lagging-strand DNA template, an RNA primer is removed either by an RNase H or by the 5 to 3 exonuclease activity of DNA pol I, and the DNA ligase joins the Okazaki fragments. In eukaryotes, three DNA polymerases (alpha, delta, and epsilon) have been identified. DNA primase forms a permanent complex with DNA polymerase alpha. PCNA and RFC function as a clamp and a clamp loader. FEN 1 and RNase H1 remove the RNA from the Okazaki fragments and DNA ligase I joins the DNA.

Genes
- ligA (JM64_03625): DNA ligase (NAD+) [K01972; EC 6.5.1.2]
- JM64_04440: DNA polymerase [K02335; EC 2.7.7.7]
- JM64_08205: DNA polymerase III subunit epsilon [K02342; EC 2.7.7.7]
